Clusters of the STRING functional association network
Organism: Streptoalloteichus hindustanus

dGTPase activity, and Photosynthesis, light reaction: SHF04085.1 (dGTPase); SHF41703.1 (dGTPase); SHF41728.1 (Uncharacterized SAM-binding protein YcdF, DUF218 family); SHF41754.1 (Uncharacterized membrane protein); SHG06175.1 (Putative hydrolase of the HAD superfamily)
Mixed, incl. Pyridine nucleotide biosynthetic process, and Pantothenate metabolic process: SHE74521.1 (SAM-dependent methyltransferase, MidA family); SHE74559.1 (Membrane proteinase PrsW, cleaves anti-sigma factor RsiW, M82 family); SHE74595.1 (Predicted oxidoreductase, contains short-chain dehydrogenase (SDR) and); panC (Pantothenate synthetase); panD (L-aspartate 1-decarboxylase); coaX (Type III pantothenate kinase); SHE98010.1 (Phosphopantothenate-cysteine ligase); SHF32815.1 (Nicotinate-nucleotide pyrophosphorylase [carboxylating]); SHF32846.1 (L-aspartate oxidase); nadA (Quinolinate synthetase); SHF32898.1 (8-oxo-dGTP diphosphatase); nadD (Nicotinate-nucleotide adenylyltransferase); SHG07102.1 (3-oxoacyl-[acyl-carrier protein] reductase); SHG07132.1 (16S rRNA (guanine966-N2)-methyltransferase); coaD (Phosphopantetheine adenylyltransferase); SHG37401.1 (NAD+ diphosphatase); SHG39762.1 (Nicotinamidase/pyrazinamidase); SHG39787.1 (Nicotinate phosphoribosyltransferase); SHG67457.1 (NAD-dependent deacetylase); SHG82847.1 (8-oxo-dGTP diphosphatase); SHG82893.1 (ADP-ribose pyrophosphatase YjhB, NUDIX family); panB (Ketopantoate hydroxymethyltransferase); nadE (NAD+ synthase (glutamine-hydrolysing))
NAD biosynthetic process, and Alkaloid metabolic process: SHF32815.1 (Nicotinate-nucleotide pyrophosphorylase [carboxylating]); SHF32846.1 (L-aspartate oxidase); nadA (Quinolinate synthetase); SHF32898.1 (8-oxo-dGTP diphosphatase); nadD (Nicotinate-nucleotide adenylyltransferase); SHG37401.1 (NAD+ diphosphatase); SHG39762.1 (Nicotinamidase/pyrazinamidase); SHG39787.1 (Nicotinate phosphoribosyltransferase); SHG67457.1 (NAD-dependent deacetylase); SHG82893.1 (ADP-ribose pyrophosphatase YjhB, NUDIX family); nadE (NAD+ synthase (glutamine-hydrolysing))
Structural constituent of ribosome: rplL (LSU ribosomal protein L12P); rplA (Large subunit ribosomal protein L1); rplK (LSU ribosomal protein L11P); rpmG (LSU ribosomal protein L33P); rpsI (Small subunit ribosomal protein S9); rplM (LSU ribosomal protein L13P); rpsF (Small subunit ribosomal protein S6); rplI (LSU ribosomal protein L9P); rplQ (Large subunit ribosomal protein L17); rpmH (LSU ribosomal protein L34P); rpsK (SSU ribosomal protein S11P); rpmJ (LSU ribosomal protein L36P); rplO (LSU ribosomal protein L15P); rpsE (SSU ribosomal protein S5P); rplR (LSU ribosomal protein L18P); rpsZ (SSU ribosomal protein S14P); rplE (Large subunit ribosomal protein L5); rpsQ (SSU ribosomal protein S17P); rpmC (LSU ribosomal protein L29P); rplP (Large subunit ribosomal protein L16); rpsC (Small subunit ribosomal protein S3); rplV (Large subunit ribosomal protein L22); rplB (Large subunit ribosomal protein L2); rplC (LSU ribosomal protein L3P); rpsJ (SSU ribosomal protein S10P); tuf (Translation elongation factor 1A (EF-1A/EF-Tu)); fusA (Elongation factor G); rpsG (SSU ribosomal protein S7P); rpsL (SSU ribosomal protein S12P); rpsO (SSU ribosomal protein S15P); rpsT (SSU ribosomal protein S20P); rpmA (LSU ribosomal protein L27P); rplU (Large subunit ribosomal protein L21); rpmB (Large subunit ribosomal protein L28); rpmE (Large subunit ribosomal protein L31); rpsP (Small subunit ribosomal protein S16); rplS (Large subunit ribosomal protein L19); rpmI (LSU ribosomal protein L35P); rplT (Large subunit ribosomal protein L20); rplY (Large subunit ribosomal protein L25)
Pyridine nucleotide biosynthetic process, and NAD catabolic process: nadD (Nicotinate-nucleotide adenylyltransferase); SHG37401.1 (NAD+ diphosphatase); SHG39762.1 (Nicotinamidase/pyrazinamidase); SHG39787.1 (Nicotinate phosphoribosyltransferase); SHG67457.1 (NAD-dependent deacetylase); nadE (NAD+ synthase (glutamine-hydrolysing))
Structural constituent of ribosome: rplL (LSU ribosomal protein L12P); rplA (Large subunit ribosomal protein L1); rplK (LSU ribosomal protein L11P); rpsI (Small subunit ribosomal protein S9); rplM (LSU ribosomal protein L13P); rplI (LSU ribosomal protein L9P); rplQ (Large subunit ribosomal protein L17); rpsK (SSU ribosomal protein S11P); rpmJ (LSU ribosomal protein L36P); rplO (LSU ribosomal protein L15P); rpsE (SSU ribosomal protein S5P); rpsZ (SSU ribosomal protein S14P); rplE (Large subunit ribosomal protein L5); rpsQ (SSU ribosomal protein S17P); rpmC (LSU ribosomal protein L29P); rplP (Large subunit ribosomal protein L16); rpsC (Small subunit ribosomal protein S3); rplV (Large subunit ribosomal protein L22); rplB (Large subunit ribosomal protein L2); rplC (LSU ribosomal protein L3P); rpsJ (SSU ribosomal protein S10P); tuf (Translation elongation factor 1A (EF-1A/EF-Tu)); fusA (Elongation factor G); rpsG (SSU ribosomal protein S7P); rpsL (SSU ribosomal protein S12P); rpsO (SSU ribosomal protein S15P); rpmA (LSU ribosomal protein L27P); rpsP (Small subunit ribosomal protein S16); rplS (Large subunit ribosomal protein L19); rplT (Large subunit ribosomal protein L20); rplY (Large subunit ribosomal protein L25)
NAD biosynthetic process, and NUDIX domain: SHF32815.1 (Nicotinate-nucleotide pyrophosphorylase [carboxylating]); SHF32846.1 (L-aspartate oxidase); nadA (Quinolinate synthetase); SHF32898.1 (8-oxo-dGTP diphosphatase); SHG82893.1 (ADP-ribose pyrophosphatase YjhB, NUDIX family)
Structural constituent of ribosome: rplL (LSU ribosomal protein L12P); rplA (Large subunit ribosomal protein L1); rpsI (Small subunit ribosomal protein S9); rplM (LSU ribosomal protein L13P); rplI (LSU ribosomal protein L9P); rplQ (Large subunit ribosomal protein L17); rpsK (SSU ribosomal protein S11P); rpmJ (LSU ribosomal protein L36P); rplO (LSU ribosomal protein L15P); rpsE (SSU ribosomal protein S5P); rpsZ (SSU ribosomal protein S14P); rplE (Large subunit ribosomal protein L5); rpsQ (SSU ribosomal protein S17P); rpmC (LSU ribosomal protein L29P); rplP (Large subunit ribosomal protein L16); rpsC (Small subunit ribosomal protein S3); rplV (Large subunit ribosomal protein L22); rplB (Large subunit ribosomal protein L2); rplC (LSU ribosomal protein L3P); rpsJ (SSU ribosomal protein S10P); rpsO (SSU ribosomal protein S15P); rpmA (LSU ribosomal protein L27P); rpsP (Small subunit ribosomal protein S16); rplS (Large subunit ribosomal protein L19); rplT (Large subunit ribosomal protein L20); rplY (Large subunit ribosomal protein L25)
Mixed, incl. Pantothenate metabolic process, and Coenzyme A biosynthesis: SHE74521.1 (SAM-dependent methyltransferase, MidA family); SHE74559.1 (Membrane proteinase PrsW, cleaves anti-sigma factor RsiW, M82 family); SHE74595.1 (Predicted oxidoreductase, contains short-chain dehydrogenase (SDR) and); panC (Pantothenate synthetase); panD (L-aspartate 1-decarboxylase); coaX (Type III pantothenate kinase); SHE98010.1 (Phosphopantothenate-cysteine ligase); SHG07102.1 (3-oxoacyl-[acyl-carrier protein] reductase); SHG07132.1 (16S rRNA (guanine966-N2)-methyltransferase); coaD (Phosphopantetheine adenylyltransferase); panB (Ketopantoate hydroxymethyltransferase)
Pantothenate metabolic process, and Pantothenate kinase activity: SHE74595.1 (Predicted oxidoreductase, contains short-chain dehydrogenase (SDR) and); panC (Pantothenate synthetase); panD (L-aspartate 1-decarboxylase); coaX (Type III pantothenate kinase); SHE98010.1 (Phosphopantothenate-cysteine ligase); panB (Ketopantoate hydroxymethyltransferase)
Structural constituent of ribosome: rplM (LSU ribosomal protein L13P); rplQ (Large subunit ribosomal protein L17); rpsK (SSU ribosomal protein S11P); rpmJ (LSU ribosomal protein L36P); rplO (LSU ribosomal protein L15P); rpsQ (SSU ribosomal protein S17P); rpmC (LSU ribosomal protein L29P); rpsC (Small subunit ribosomal protein S3); rplB (Large subunit ribosomal protein L2); rplC (LSU ribosomal protein L3P); rpsJ (SSU ribosomal protein S10P)
Biotin metabolic process, and L-threonine 3-dehydrogenase activity: SHE54619.1 (L-threonine aldolase); bioB (Biotin synthase); bioD (Dethiobiotin synthetase); bioA (Adenosylmethionine-8-amino-7-oxononanoate aminotransferase apoenzyme); SHF41342.1 (8-amino-7-oxononanoate synthase); bioA-2 (Adenosylmethionine-8-amino-7-oxononanoate aminotransferase apoenzyme); bioB-2 (Biotin synthase); SHF84096.1 (8-amino-7-oxononanoate synthase); kbl (2-amino-3-ketobutyrate coenzyme A ligase); tdh (L-threonine 3-dehydrogenase); SHG85028.1 (Sarcosine oxidase); SHH03090.1 (8-amino-7-oxononanoate synthase)
Biotin metabolic process: bioB (Biotin synthase); bioD (Dethiobiotin synthetase); SHF41342.1 (8-amino-7-oxononanoate synthase); bioA-2 (Adenosylmethionine-8-amino-7-oxononanoate aminotransferase apoenzyme); SHF84096.1 (8-amino-7-oxononanoate synthase)
8-amino-7-oxononanoate synthase activity, and L-threonine 3-dehydrogenase activity: SHE54619.1 (L-threonine aldolase); kbl (2-amino-3-ketobutyrate coenzyme A ligase); tdh (L-threonine 3-dehydrogenase); SHG85028.1 (Sarcosine oxidase); SHH03090.1 (8-amino-7-oxononanoate synthase)
Mixed, incl. Amidase, and glutaminyl-tRNA synthase (glutamine-hydrolyzing) activity: SHE67228.1 (Homogentisate 1,2-dioxygenase); SHE67260.1 (Hypothetical protein); SHE67294.1 (Fumarylacetoacetate hydrolase); SHE97573.1 (Xaa-Pro dipeptidase); SHF06669.1 (Phenylalanine 4-hydroxylase); SHF06703.1 (Hypothetical protein); SHF14154.1 (Xaa-Pro dipeptidase); SHF14178.1 (Transcriptional regulator, AsnC family); SHF36619.1 (Enamine deaminase RidA, house cleaning of reactive enamine intermediat); SHF36649.1 (Protein of unknown function); SHF38452.1 (Outer membrane protein assembly factor BamB); SHF38478.1 (Hypothetical protein); SHF38500.1 (Transcriptional regulator, TetR family); SHF57263.1 (Hypothetical protein); SHF57295.1 (4a-hydroxytetrahydrobiopterin dehydratase); SHF64855.1 (Amidase); SHF66159.1 (Amidase); aspS (Nondiscriminating aspartyl-tRNA synthetase); gatC (aspartyl/glutamyl-tRNA(Asn/Gln) amidotransferase subunit C); gatA (aspartyl/glutamyl-tRNA(Asn/Gln) amidotransferase subunit A); SHG05491.1 (Hypothetical protein); gatB (aspartyl/glutamyl-tRNA(Asn/Gln) amidotransferase subunit B); SHG07964.1 (Acylphosphatase); hisS (histidyl-tRNA synthetase); SHG13328.1 (Hypothetical protein); aspS-2 (aspartyl-tRNA synthetase); SHG20927.1 (aspartyl-tRNA(Asn)/glutamyl-tRNA(Gln) amidotransferase subunit A); SHG20949.1 (Hypothetical protein); SHG20971.1 (Predicted arabinose efflux permease, MFS family); SHG20994.1 (Glyoxylase, beta-lactamase superfamily II); SHG24045.1 (Amidase); SHG24944.1 (Amidase); aprP (Creatinine amidohydrolase/Fe(II)-dependent formamide hydrolase involve); SHG33017.1 (Pterin-4-alpha-carbinolamine dehydratase); SHG54925.1 (4-hydroxyphenylpyruvate dioxygenase); SHG73482.1 (Helix-turn-helix domain-containing protein); SHG90417.1 (Amidase); SHH03315.1 (Amidase)
Mixed, incl. Amidase, and glutaminyl-tRNA synthase (glutamine-hydrolyzing) activity: SHE97573.1 (Xaa-Pro dipeptidase); SHF14154.1 (Xaa-Pro dipeptidase); SHF14178.1 (Transcriptional regulator, AsnC family); SHF38452.1 (Outer membrane protein assembly factor BamB); SHF38478.1 (Hypothetical protein); SHF38500.1 (Transcriptional regulator, TetR family); SHF64855.1 (Amidase); SHF66159.1 (Amidase); aspS (Nondiscriminating aspartyl-tRNA synthetase); gatC (aspartyl/glutamyl-tRNA(Asn/Gln) amidotransferase subunit C); gatA (aspartyl/glutamyl-tRNA(Asn/Gln) amidotransferase subunit A); SHG05491.1 (Hypothetical protein); gatB (aspartyl/glutamyl-tRNA(Asn/Gln) amidotransferase subunit B); SHG07964.1 (Acylphosphatase); hisS (histidyl-tRNA synthetase); SHG13328.1 (Hypothetical protein); aspS-2 (aspartyl-tRNA synthetase); SHG20927.1 (aspartyl-tRNA(Asn)/glutamyl-tRNA(Gln) amidotransferase subunit A); SHG20949.1 (Hypothetical protein); SHG20971.1 (Predicted arabinose efflux permease, MFS family); SHG20994.1 (Glyoxylase, beta-lactamase superfamily II); SHG24045.1 (Amidase); SHG24944.1 (Amidase); aprP (Creatinine amidohydrolase/Fe(II)-dependent formamide hydrolase involve); SHG73482.1 (Helix-turn-helix domain-containing protein); SHG90417.1 (Amidase); SHH03315.1 (Amidase)
Amidase, and glutaminyl-tRNA synthase (glutamine-hydrolyzing) activity: SHF64855.1 (Amidase); SHF66159.1 (Amidase); aspS (Nondiscriminating aspartyl-tRNA synthetase); gatC (aspartyl/glutamyl-tRNA(Asn/Gln) amidotransferase subunit C); gatA (aspartyl/glutamyl-tRNA(Asn/Gln) amidotransferase subunit A); SHG05491.1 (Hypothetical protein); gatB (aspartyl/glutamyl-tRNA(Asn/Gln) amidotransferase subunit B); SHG07964.1 (Acylphosphatase); aspS-2 (aspartyl-tRNA synthetase); SHG20927.1 (aspartyl-tRNA(Asn)/glutamyl-tRNA(Gln) amidotransferase subunit A); SHG20949.1 (Hypothetical protein); SHG20971.1 (Predicted arabinose efflux permease, MFS family); SHG20994.1 (Glyoxylase, beta-lactamase superfamily II); SHG24045.1 (Amidase); SHG24944.1 (Amidase); SHG90417.1 (Amidase); SHH03315.1 (Amidase)
Amidase, and aspartyl-tRNA aminoacylation: SHF64855.1 (Amidase); SHF66159.1 (Amidase); aspS (Nondiscriminating aspartyl-tRNA synthetase); gatC (aspartyl/glutamyl-tRNA(Asn/Gln) amidotransferase subunit C); gatA (aspartyl/glutamyl-tRNA(Asn/Gln) amidotransferase subunit A); gatB (aspartyl/glutamyl-tRNA(Asn/Gln) amidotransferase subunit B); aspS-2 (aspartyl-tRNA synthetase); SHG20927.1 (aspartyl-tRNA(Asn)/glutamyl-tRNA(Gln) amidotransferase subunit A); SHG24045.1 (Amidase); SHG24944.1 (Amidase)
glutaminyl-tRNA synthase (glutamine-hydrolyzing) activity, and aspartyl-tRNA aminoacylation: aspS (Nondiscriminating aspartyl-tRNA synthetase); gatC (aspartyl/glutamyl-tRNA(Asn/Gln) amidotransferase subunit C); gatA (aspartyl/glutamyl-tRNA(Asn/Gln) amidotransferase subunit A); gatB (aspartyl/glutamyl-tRNA(Asn/Gln) amidotransferase subunit B); aspS-2 (aspartyl-tRNA synthetase)
Mixed, incl. Beta-propeller repeat, and histidyl-tRNA aminoacylation: SHF38452.1 (Outer membrane protein assembly factor BamB); SHF38478.1 (Hypothetical protein); SHF38500.1 (Transcriptional regulator, TetR family); hisS (histidyl-tRNA synthetase); SHG13328.1 (Hypothetical protein); SHG73482.1 (Helix-turn-helix domain-containing protein)
Mixed, incl. Tetrahydrobiopterin metabolic process, and Styrene degradation: SHE67228.1 (Homogentisate 1,2-dioxygenase); SHE67260.1 (Hypothetical protein); SHE67294.1 (Fumarylacetoacetate hydrolase); SHF06669.1 (Phenylalanine 4-hydroxylase); SHF57295.1 (4a-hydroxytetrahydrobiopterin dehydratase); SHG33017.1 (Pterin-4-alpha-carbinolamine dehydratase); SHG54925.1 (4-hydroxyphenylpyruvate dioxygenase)
Phosphopantetheine binding ACP domain, and AMP-dependent synthetase/ligase domain: SHE49096.1 (Long-chain acyl-CoA synthetase); SHE49697.1 (Acyl-CoA synthetase (AMP-forming)/AMP-acid ligase II); SHF01502.1 (Amino acid adenylation domain-containing protein/thioester reductase d); SHE94003.1 (Non-ribosomal peptide synthase domain TIGR01720/amino acid adenylation); SHE94036.1 (Non-ribosomal peptide synthetase component F); SHF07931.1 (Polyketide-type polyunsaturated fatty acid synthase PfaA); SHF09274.1 (Cytochrome P450); SHF11233.1 (Amino acid adenylation domain-containing protein/thioester reductase d); alloD (Putative aminotransferase); SHF16747.1 (Acyl-CoA synthetase (AMP-forming)/AMP-acid ligase II); SHF27262.1 (Non-ribosomal peptide synthase domain TIGR01720/amino acid adenylation); SHF27294.1 (Non-ribosomal peptide synthase domain TIGR01720/amino acid adenylation); SHF27615.1 (fatty-acyl-CoA synthase); SHF59314.1 (Guanidinoacetate N-methyltransferase); SHF54105.1 (Non-ribosomal peptide synthetase component F); SHF54128.1 (Amino acid adenylation domain-containing protein); SHF54302.1 (Acyl transferase domain-containing protein); SHF81791.1 (Acyl transferase domain-containing protein); SHF85728.1 (Nonribosomal peptide synthetase protein BlmIX); SHF85755.1 (Acyl transferase domain-containing protein); SHF85811.1 (Nonribosomal peptide synthetase protein BlmVI); SHF85841.1 (Nonribosomal peptide synthetase protein BlmV); SHF85964.1 (Nonribosomal peptide synthetase protein BlmIV); SHF85993.1 (Nonribosomal peptide synthetase protein BlmIII); SHF86087.1 (Uncharacterized conserved protein YbdZ, MbtH family); tlmI (Acyl carrier protein); SHF88062.1 (Methyltransferase domain-containing protein); SHF89500.1 (Non-ribosomal peptide synthetase terminal domain of unknown function); SHF89601.1 (Surfactin synthase thioesterase subunit); SHF91911.1 (Cytochrome P450); SHG27618.1 (Male sterility protein); SHG21437.1 (Amino acid adenylation domain-containing protein/thioester reductase d); SHG43492.1 (4'-phosphopantetheinyl transferase); SHG51820.1 (Pyochelin biosynthetic protein PchC); SHG56781.1 (fatty-acyl-CoA synthase); SHG60571.1 (Hypothetical protein); SHG60643.1 (Amino acid adenylation domain-containing protein); SHG60675.1 (Aryl carrier domain-containing protein); SHG70362.1 (MbtH protein); SHG70392.1 (Isochorismatase family protein); SHG67153.1 (Acyl-CoA synthetase (AMP-forming)/AMP-acid ligase II); SHG69585.1 (Amino acid adenylation domain-containing protein/thioester reductase d); SHG96181.1 (Acyl transferase domain-containing protein); SHG96215.1 (Pyochelin biosynthetic protein PchC); SHH04107.1 (fatty-acyl-CoA synthase); SHH04218.1 (Acyl transferase domain-containing protein); SHH10088.1 (fatty-acyl-CoA synthase); SHH10117.1 (Thioester reductase domain-containing protein); SHH12197.1 (Nonribosomal peptide synthetase MxcG); SHH12219.1 (Aryl carrier domain-containing protein); SHH12248.1 (Isochorismatase family protein); SHH13661.1 (Isochorismate synthase); SHH13697.1 (AMP-binding enzyme)
Phosphopantetheine binding ACP domain, and Thioesterase type II, NRPS/PKS/S-FAS: SHE49096.1 (Long-chain acyl-CoA synthetase); SHF01502.1 (Amino acid adenylation domain-containing protein/thioester reductase d); SHE94003.1 (Non-ribosomal peptide synthase domain TIGR01720/amino acid adenylation); SHE94036.1 (Non-ribosomal peptide synthetase component F); SHF07931.1 (Polyketide-type polyunsaturated fatty acid synthase PfaA); SHF11233.1 (Amino acid adenylation domain-containing protein/thioester reductase d); alloD (Putative aminotransferase); SHF16747.1 (Acyl-CoA synthetase (AMP-forming)/AMP-acid ligase II); SHF27262.1 (Non-ribosomal peptide synthase domain TIGR01720/amino acid adenylation); SHF27294.1 (Non-ribosomal peptide synthase domain TIGR01720/amino acid adenylation); SHF59314.1 (Guanidinoacetate N-methyltransferase); SHF54105.1 (Non-ribosomal peptide synthetase component F); SHF54128.1 (Amino acid adenylation domain-containing protein); SHF54302.1 (Acyl transferase domain-containing protein); SHF81791.1 (Acyl transferase domain-containing protein); SHF85728.1 (Nonribosomal peptide synthetase protein BlmIX); SHF85755.1 (Acyl transferase domain-containing protein); SHF85811.1 (Nonribosomal peptide synthetase protein BlmVI); SHF85841.1 (Nonribosomal peptide synthetase protein BlmV); SHF85964.1 (Nonribosomal peptide synthetase protein BlmIV); SHF85993.1 (Nonribosomal peptide synthetase protein BlmIII); SHF86087.1 (Uncharacterized conserved protein YbdZ, MbtH family); tlmI (Acyl carrier protein); SHF88062.1 (Methyltransferase domain-containing protein); SHF89500.1 (Non-ribosomal peptide synthetase terminal domain of unknown function); SHF89601.1 (Surfactin synthase thioesterase subunit); SHG27618.1 (Male sterility protein); SHG21437.1 (Amino acid adenylation domain-containing protein/thioester reductase d); SHG43492.1 (4'-phosphopantetheinyl transferase); SHG51820.1 (Pyochelin biosynthetic protein PchC); SHG56781.1 (fatty-acyl-CoA synthase); SHG60571.1 (Hypothetical protein); SHG60643.1 (Amino acid adenylation domain-containing protein); SHG60675.1 (Aryl carrier domain-containing protein); SHG70362.1 (MbtH protein); SHG70392.1 (Isochorismatase family protein); SHG69585.1 (Amino acid adenylation domain-containing protein/thioester reductase d); SHG96181.1 (Acyl transferase domain-containing protein); SHG96215.1 (Pyochelin biosynthetic protein PchC); SHH04218.1 (Acyl transferase domain-containing protein); SHH10088.1 (fatty-acyl-CoA synthase); SHH10117.1 (Thioester reductase domain-containing protein); SHH12197.1 (Nonribosomal peptide synthetase MxcG); SHH12219.1 (Aryl carrier domain-containing protein); SHH12248.1 (Isochorismatase family protein); SHH13661.1 (Isochorismate synthase); SHH13697.1 (AMP-binding enzyme)
Phosphopantetheine binding ACP domain, and Thioesterase type II, NRPS/PKS/S-FAS: SHF01502.1 (Amino acid adenylation domain-containing protein/thioester reductase d); SHE94003.1 (Non-ribosomal peptide synthase domain TIGR01720/amino acid adenylation); SHE94036.1 (Non-ribosomal peptide synthetase component F); SHF07931.1 (Polyketide-type polyunsaturated fatty acid synthase PfaA); SHF11233.1 (Amino acid adenylation domain-containing protein/thioester reductase d); SHF16747.1 (Acyl-CoA synthetase (AMP-forming)/AMP-acid ligase II); SHF27262.1 (Non-ribosomal peptide synthase domain TIGR01720/amino acid adenylation); SHF27294.1 (Non-ribosomal peptide synthase domain TIGR01720/amino acid adenylation); SHF59314.1 (Guanidinoacetate N-methyltransferase); SHF54105.1 (Non-ribosomal peptide synthetase component F); SHF54302.1 (Acyl transferase domain-containing protein); SHF81791.1 (Acyl transferase domain-containing protein); SHF85755.1 (Acyl transferase domain-containing protein); SHF85811.1 (Nonribosomal peptide synthetase protein BlmVI); SHF85841.1 (Nonribosomal peptide synthetase protein BlmV); SHF85964.1 (Nonribosomal peptide synthetase protein BlmIV); SHF85993.1 (Nonribosomal peptide synthetase protein BlmIII); SHF86087.1 (Uncharacterized conserved protein YbdZ, MbtH family); tlmI (Acyl carrier protein); SHF88062.1 (Methyltransferase domain-containing protein); SHF89500.1 (Non-ribosomal peptide synthetase terminal domain of unknown function); SHF89601.1 (Surfactin synthase thioesterase subunit); SHG27618.1 (Male sterility protein); SHG21437.1 (Amino acid adenylation domain-containing protein/thioester reductase d); SHG43492.1 (4'-phosphopantetheinyl transferase); SHG51820.1 (Pyochelin biosynthetic protein PchC); SHG56781.1 (fatty-acyl-CoA synthase); SHG60571.1 (Hypothetical protein); SHG60643.1 (Amino acid adenylation domain-containing protein); SHG60675.1 (Aryl carrier domain-containing protein); SHG70362.1 (MbtH protein); SHG70392.1 (Isochorismatase family protein); SHG69585.1 (Amino acid adenylation domain-containing protein/thioester reductase d); SHG96181.1 (Acyl transferase domain-containing protein); SHG96215.1 (Pyochelin biosynthetic protein PchC); SHH04218.1 (Acyl transferase domain-containing protein); SHH12197.1 (Nonribosomal peptide synthetase MxcG); SHH12219.1 (Aryl carrier domain-containing protein); SHH12248.1 (Isochorismatase family protein); SHH13661.1 (Isochorismate synthase); SHH13697.1 (AMP-binding enzyme)
Phosphopantetheine binding ACP domain, and MbtH-like protein: SHF01502.1 (Amino acid adenylation domain-containing protein/thioester reductase d); SHE94003.1 (Non-ribosomal peptide synthase domain TIGR01720/amino acid adenylation); SHF07931.1 (Polyketide-type polyunsaturated fatty acid synthase PfaA); SHF11233.1 (Amino acid adenylation domain-containing protein/thioester reductase d); SHF16747.1 (Acyl-CoA synthetase (AMP-forming)/AMP-acid ligase II); SHF27262.1 (Non-ribosomal peptide synthase domain TIGR01720/amino acid adenylation); SHF27294.1 (Non-ribosomal peptide synthase domain TIGR01720/amino acid adenylation); SHF59314.1 (Guanidinoacetate N-methyltransferase); SHF54105.1 (Non-ribosomal peptide synthetase component F); SHF54302.1 (Acyl transferase domain-containing protein); SHF81791.1 (Acyl transferase domain-containing protein); SHF85755.1 (Acyl transferase domain-containing protein); SHF85811.1 (Nonribosomal peptide synthetase protein BlmVI); SHF85841.1 (Nonribosomal peptide synthetase protein BlmV); SHF85964.1 (Nonribosomal peptide synthetase protein BlmIV); SHF85993.1 (Nonribosomal peptide synthetase protein BlmIII); SHF86087.1 (Uncharacterized conserved protein YbdZ, MbtH family); tlmI (Acyl carrier protein); SHF88062.1 (Methyltransferase domain-containing protein); SHF89500.1 (Non-ribosomal peptide synthetase terminal domain of unknown function); SHG27618.1 (Male sterility protein); SHG21437.1 (Amino acid adenylation domain-containing protein/thioester reductase d); SHG43492.1 (4'-phosphopantetheinyl transferase); SHG56781.1 (fatty-acyl-CoA synthase); SHG60643.1 (Amino acid adenylation domain-containing protein); SHG70362.1 (MbtH protein); SHG69585.1 (Amino acid adenylation domain-containing protein/thioester reductase d); SHG96181.1 (Acyl transferase domain-containing protein); SHG96215.1 (Pyochelin biosynthetic protein PchC); SHH04218.1 (Acyl transferase domain-containing protein); SHH12197.1 (Nonribosomal peptide synthetase MxcG); SHH12219.1 (Aryl carrier domain-containing protein)
